7-cyano-7-deazaguanine biosynthesis in Ancylobacter pratisalsi

Class: Purine metabolism. Proteins placed by automatic annotation (unreviewed entries).

Member: 6-carboxytetrahydropterin synthase (EC 4.1.2.50). Genes: G3A50_01020 (A0A6P1YGK5)
  7,8-dihydroneopterin 3'-triphosphate + H2O = 6-carboxy-5,6,7,8-tetrahydropterin + triphosphate + acetaldehyde + 2 H(+) [RHEA:27966]
